Protein ubiquitination in Rhabdornis inornatus

Class: Protein modification. Proteins placed by automatic annotation (unreviewed entries).

Member: small monomeric GTPase (EC 3.6.5.2). Genes: Rab40c (RHAINO_R06141, A0A7K9KPW0)
  GTP + H2O = GDP + phosphate + H(+) [RHEA:19669]
Other members. Genes: Ubr1 (RHAINO_R00352, A0A7K9KM67), Siah3 (RHAINO_R01396, A0A7K9KMG2), Dcaf13 (RHAINO_R10042, A0A7K9KMY2), Asb12 (RHAINO_R13490, A0A7K9KNC9), Spsb3 (RHAINO_R06148, A0A7K9KNP4), Dtx3 (RHAINO_R15329, A0A7K9KNU8), Rnf146 (RHAINO_R14554, A0A7K9KP34), Rad18 (RHAINO_R11836, A0A7K9KPM0), Asb14 (RHAINO_R01660, A0A7K9KPP9), Rnf20 (RHAINO_R01476, A0A7K9KQ00), Asb10 (RHAINO_R08407, A0A7K9KQ31), Socs1_0 (RHAINO_R13134, A0A7K9KQ36), Asb11 (RHAINO_R05325, A0A7K9KQE5), Rnf114 (RHAINO_R13382, A0A7K9KQF7), Nedd4l (RHAINO_R14357, A0A7K9KQH2), Asb9 (RHAINO_R05319, A0A7K9KR37), Asb6 (RHAINO_R01868, A0A7K9KRN6), Crbn (RHAINO_R14986, A0A7K9KRX4), Smurf2 (RHAINO_R13810, A0A7K9KS28), Siah2 (RHAINO_R12416, A0A7K9KTG5), Klhl17 (RHAINO_R02534, A0A7K9KTP3), Ltn1_0 (RHAINO_R06371, A0A7K9KTP5), Socs5 (RHAINO_R00766, A0A7K9KTS8), Trip12 (RHAINO_R04859, A0A7K9KUK0), Ltn1_1 (RHAINO_R06372, A0A7K9KUP7), Cbl (RHAINO_R01003, A0A7K9KVA1), Siah1 (RHAINO_R05583, A0A7K9KVU3), Itch (RHAINO_R11802, A0A7K9KVV1), Cul3 (RHAINO_R04861, A0A7K9KWT6), Asb1 (RHAINO_R12711, A0A7K9KX83), Ube4a (RHAINO_R09301, A0A7K9KX98), Rnf152 (RHAINO_R05561, A0A7K9KYF6), Tulp4 (RHAINO_R10995, A0A7K9KYG9), Klhl36 (RHAINO_R09873, A0A7K9KZ42), Ddb1 (RHAINO_R07338, A0A7K9L029), Klhl3 (RHAINO_R14448, A0A7K9L064), Kctd21 (RHAINO_R05475, A0A7K9L0F0), Fbxo45 (RHAINO_R13780, A0A7K9L1C5), Cish (RHAINO_R00679, A0A7K9L1G4), Socs3 (RHAINO_R08035, A0A7K9L1R8), Uhrf2 (RHAINO_R02912, A0A7K9L1V8), Uba6 (RHAINO_R09965, A0A7K9L2N3), Smurf1 (RHAINO_R00565, A0A7K9L2Q7), Nmi_0 (RHAINO_R16180, A0A7K9L2X0), Dtx3l_0 (RHAINO_R10687, A0A7K9L2Z1), Rnf2 (RHAINO_R06574, A0A7K9L320), Fbxo31 (RHAINO_R09718, A0A7K9L3B0), Anapc16 (RHAINO_R09949, A0A7K9L439), Fbxo5 (RHAINO_R06845, A0A7K9L4C6), Ubr2 (RHAINO_R08052, A0A7K9L4S2), Wsb2 (RHAINO_R04727, A0A7K9L4Z6), Fbxo32 (RHAINO_R08530, A0A7K9L5E3), Asb5 (RHAINO_R01225, A0A7K9L5G6), Klhl22 (RHAINO_R12827, A0A7K9L5K4), Znrf3 (RHAINO_R10814, A0A7K9L5S2), Klhl25 (RHAINO_R00957, A0A7K9L681), Socs2 (RHAINO_R14861, A0A7K9L767), Dtx4 (RHAINO_R12669, A0A7K9L7Q4), Cblb (RHAINO_R13871, A0A7K9L7U2), Mkrn1_1 (RHAINO_R09231, A0A7K9L820), Uhrf1 (RHAINO_R05621, A0A7K9L885), Socs6 (RHAINO_R08842, A0A7K9L8Q7), Asb18 (RHAINO_R13422, A0A7K9L8Y1), Asb16 (RHAINO_R16301, A0A7K9L8Z2), Rnf182_0 (RHAINO_R05787, A0A7K9L928), March4 (RHAINO_R05086, A0A7K9L9A4), Cul4b (RHAINO_R13003, A0A7K9L9F3), Asb2 (RHAINO_R00126, A0A7K9L9X3), Sh3rf1 (RHAINO_R11686, A0A7K9LAC3), Cul4a (RHAINO_R03924, A0A7K9LB77), Asb8 (RHAINO_R11155, A0A7K9LBL9), Hectd1 (RHAINO_R03425, A0A7K9LC20), Rnf138 (RHAINO_R14640, A0A7K9LC48), Keap1 (RHAINO_R12062, A0A7K9LCG1), Rnf182_1 (RHAINO_R12932, A0A7K9LCS6), Anapc2 (RHAINO_R04948, A0A7K9LD45), Fbxo43 (RHAINO_R05401, A0A7K9LDW9), Mycbp2 (RHAINO_R06685, A0A7K9LDY7), Mylip (RHAINO_R00791, A0A7K9LE63), Cul1 (RHAINO_R02899, A0A7K9LF71), Rnf43 (RHAINO_R04919, A0A7K9LFB1), Spsb1 (RHAINO_R00490, A0A7K9LFB9), Ube4b (RHAINO_R00484, A0A7K9LFD5), Dtx2 (RHAINO_R12683, A0A7K9LGI0), Ubac1 (RHAINO_R03049, A0A7K9LGM8), Klhl21 (RHAINO_R08639, A0A7K9LGR7), Nedd4 (RHAINO_R13701, A0A7K9LHL8), Asb7 (RHAINO_R14324, A0A7K9LJ60), Mib1 (RHAINO_R04016, A0A7K9LJW9), Sh3rf3 (RHAINO_R09495, A0A7K9LK59), Dtx3l_1 (RHAINO_R14164, A0A7K9LKP3), Traf6 (RHAINO_R02093, A0A7K9LL13), Rnf166 (RHAINO_R10038, A0A7K9LLF3), Wsb1 (RHAINO_R02491, A0A7K9LLP7), Hecw1 (RHAINO_R08613, A0A7K9LMQ3), Anapc5 (RHAINO_R03106, A0A7K9LMY4), Tiparp (RHAINO_R05605, A0A7K9LNZ8), Rnf185 (RHAINO_R04709, A0A7K9LPF5), Fbxo25 (RHAINO_R09917, A0A7K9LQ51), Klhl15 (RHAINO_R10359, A0A7K9LQ94), Cbll1 (RHAINO_R04883, A0A7K9LQE3), Neurl2 (RHAINO_R00925, A0A7K9LQV9), Socs4 (RHAINO_R10097, A0A7K9LRA8), Spsb4 (RHAINO_R04159, A0A7K9LS05), Asb3 (RHAINO_R09035, A0A7K9LST1), Asb4 (RHAINO_R14993, A0A7K9LSW8)
